# Phytohormone action > auxin > transport

Organism: Oropetium thomaeum
Source: MapMan bin assignment (PLAZA 5.0)

Phytohormone action > auxin > transport > polar auxin transport (16):
Ot_Chr3_gn33971, Ot_Chr7_g13597, Ot_Chr3_g09032, Ot_Chr2_g24251, Ot_Chr6_g25617, Ot_Chr5_g03787, Ot_Chr3_g18610, Ot_Chr2_g24246, Ot_Chr2_g15694, Ot_Un27_g26314, Ot_Chr6_g25637, Ot_Chr2_g15914, Ot_Chr3_g11811, Ot_Chr5_g03287, Ot_Chr3_gn34466, Ot_Chr1_g04176

Phytohormone action > auxin > transport > auxin efflux transporter (PILS) (4):
Ot_Chr1_g02722, Ot_Chr2_g05495, Ot_Chr2_g06443, Ot_Chr3_g18684

Phytohormone action > auxin > transport > auxin efflux transporter (ABCB19) (2):
Ot_Chr6_g01843, Ot_Chr6_gn36824

Identifier: 11.2.4
Parent bin: Phytohormone action > auxin
Child terms with annotated genes: Phytohormone action > auxin > transport > polar auxin transport (16); Phytohormone action > auxin > transport > auxin efflux transporter (PILS) (4); Phytohormone action > auxin > transport > auxin efflux transporter (ABCB19) (2)
